EMBL GEMs Saccharopolyspora flava DSM 44771: Aromatic Compounds Degradation, B Ketoadipate pathway
Organism: Saccharopolyspora flava DSM 44771
12 reactions and 14 genes.
The model file names no subsystems; reactions are grouped by the subsystem or pathway that their identifiers have in BiGG, VMH, KEGG or MetaCyc, so a group may be only a fragment of its pathway.

- 4-Hydroxybenzoate + H+ + NADPH + O2 -> H2O + NADP+ + 3,4-Dihydroxybenzoate in the cytosol. 4 hydroxybenzoate NADPHoxygen oxidoreductase  3 hydroxylating (EC 1.14.13.33), encoded by WP_093420899.1.
- O2 + 3,4-Dihydroxybenzoate -> 2 H+ + Cis,cis-Butadiene-1,2,4-tricarboxylate in the cytosol. Protocatechuate 3 4 dioxygenase (EC 1.13.11.3), encoded by WP_093418539.1 and WP_093418541.1.
- H+ + Cis,cis-Butadiene-1,2,4-tricarboxylate -> 4-Carboxymuconolactone in the cytosol. MUCCY kt (EC 5.5.1.2), encoded by WP_093418536.1.
- H+ + 4-Carboxymuconolactone -> CO2 + 5-Oxo-4,5-dihydrofuran-2-acetate in the cytosol. 4CMLCL kt (EC 4.1.1.44), encoded by WP_093419264.1.
- Mucolactone <-> 5-Oxo-4,5-dihydrofuran-2-acetate in the cytosol. Mucolactone isomerase (EC 5.3.3.4), encoded by WP_093424049.1.
- H2O + 5-Oxo-4,5-dihydrofuran-2-acetate -> H+ + 3-Oxoadipate in the cytosol. 3-oxoadipate enol-lactone hydrolase (EC 3.1.1.24), encoded by WP_093418533.1.
- Succinyl-CoA + 3-Oxoadipate -> 3-Oxoadipyl-CoA + Succinate in the cytosol. 3-oxoadipate CoA-transferase (EC 2.8.3.6), no gene assigned.
- H+ + NADH + O2 + Benzoate -> NAD+ + Cis-1,2-Dihydroxycyclohexa-3,5-diene-1-carboxylate in the cytosol. Benzoate 1,2-dioxygenase (EC 1.14.12.10), encoded by (WP_093424037.1 and WP_093424039.1) or (WP_093424037.1 and WP_093424039.1 and WP_093424041.1).
- NAD+ + Cis-1,2-Dihydroxycyclohexa-3,5-diene-1-carboxylate -> CO2 + NADH + Catechol in the cytosol. 1,2-dihydrodihydroxybenzoate dehydrogenase (EC 1.3.1.25), no gene assigned.
- O2 + Catechol -> 2 H+ + Cis,cis-Muconate in the cytosol. Catechol 1,2-dioxygenase; (EC 1.13.11.1), encoded by WP_093419152.1 or WP_093424047.1.
- H+ + Cis,cis-Muconate <-> Mucolactone in the cytosol. Muconate cycloisomerase (EC 5.5.1.1), encoded by WP_093424045.1.
- 3-Dehydroshikimate -> H2O + 3,4-Dihydroxybenzoate in the cytosol. Dehydroshikimate dehydratase (EC 4.2.1.118), encoded by WP_093421930.1.

Genes: WP_093419264.1, WP_093420899.1, WP_093424037.1, WP_093424039.1, WP_093424041.1, WP_093419152.1, WP_093424047.1, WP_093421930.1, WP_093424045.1, WP_093418536.1, WP_093424049.1, WP_093418533.1, WP_093418539.1, WP_093418541.1